Tricarboxylic acid cycle in Mobiluncus porci

Class: Carbohydrate metabolism. Proteins placed by automatic annotation (unreviewed entries).

Sub-pathway: isocitrate from oxaloacetate
Step 1 of 2: citrate synthase (unknown stereospecificity) (EC 2.3.3.16); citrate (Si)-synthase (EC 2.3.3.1). Genes: FYJ63_01515 (A0A7K0K0I0)
  oxaloacetate + acetyl-CoA + H2O = citrate + CoA + H(+) [RHEA:16845]
Step 2 of 2: aconitate hydratase (EC 4.2.1.3). Genes: acnA (FYJ63_00800, A0A7K0JZY2)
  citrate = D-threo-isocitrate [RHEA:10336]

Sub-pathway: succinyl-CoA from 2-oxoglutarate (dehydrogenase route)
Step 1 of 1: dihydrolipoyllysine-residue succinyltransferase (EC 2.3.1.61); oxoglutarate dehydrogenase (succinyl-transferring) (EC 1.2.4.2). Genes: FYJ63_06585 (A0A7K0K335)
  N(6)-[(R)-dihydrolipoyl]-L-lysyl-[protein] + succinyl-CoA = N(6)-[(R)-S(8)-succinyldihydrolipoyl]-L-lysyl-[protein] + CoA [RHEA:15213]
  N(6)-[(R)-lipoyl]-L-lysyl-[protein] + 2-oxoglutarate + H(+) = N(6)-[(R)-S(8)-succinyldihydrolipoyl]-L-lysyl-[protein] + CO2 [RHEA:12188]

Sub-pathway: succinate from succinyl-CoA (ligase route)
Step 1 of 1: succinate--CoA ligase (ADP-forming) (EC 6.2.1.5); succinate--CoA ligase (GDP-forming) (EC 6.2.1.4). Genes: sucD (FYJ63_03655, A0A7K0K1H0), sucC (FYJ63_03660, A0A7K0K1P3)
  succinate + ATP + CoA = succinyl-CoA + ADP + phosphate [RHEA:17661]
  GTP + succinate + CoA = succinyl-CoA + GDP + phosphate [RHEA:22120]
